Organism: Mus musculus (translated from human by orthology)

Regulation collected from pathway and interaction resources:
Binding partners, no direction known: Cul3 [HINT, InnateDB; PMID 33961781, 34591642, 21145461]

Target: Klhl36
Identifier: Q8R124
Protein name: Kelch-like protein 36